Organism: Mus musculus
Source: Rat Genome Database disease ontology annotations
Evidence codes: ISO sequence orthology

Genes annotated directly (1):
- Ct55 (cancer/testis antigen 55): ISO from ClinVar; ISO from OMIM

Disease: X-linked spermatogenic failure 7
A spermatogenic failure characterized by sperm with insufficient individualization, excessive residual cytoplasm, acrosome defects, and abnormalities of the head and flagella, resulting in significantly reduced sperm concentration and progressive motility, that has material basis in hemizygous mutation in the CT55 gene on chromosome Xq26.3.
Identifier: DOID:0070598
Synonyms: SPGFX7
Parent terms: is a X-linked recessive disease; is a spermatogenic failure
